MapMan bin: Protein homeostasis > ubiquitin-proteasome system > 26S proteasome > 20S core particle > beta-type components > component beta type-4
Species: Asparagus officinalis
Database: MapMan bin assignment (PLAZA 5.0)
Identifier: 19.2.5.1.2.4
Parent bin: Protein homeostasis > ubiquitin-proteasome system > 26S proteasome > 20S core particle > beta-type components

Genes assigned to this bin (2):
- evm.TU.AsparagusV1_07.3266.V1.1
- evm.TU.AsparagusV1_03.524.V1.1
